(S)-3-hydroxy-3-methylglutaryl-CoA degradation in Drosophila mojavensis

Class: Metabolic intermediate metabolism. Proteins placed by automatic annotation (unreviewed entries).

Sub-pathway: acetoacetate from (S)-3-hydroxy-3-methylglutaryl-CoA
Step 1 of 1: hydroxymethylglutaryl-CoA lyase (EC 4.1.3.4). Genes: Dmoj\GI17729 (Dmoj_GI17729, B4KJT9)
  (3S)-3-hydroxy-3-methylglutaryl-CoA = acetoacetate + acetyl-CoA [RHEA:24404]
